One subsystem of 2529381.3 (emmamglass/ProbioticsAndWomensHealth), a genome-scale metabolic model of Enterobacter wuhouensis: 5 reactions and 11 genes.
The model file names no subsystems; reactions are grouped by the subsystem or pathway that their identifiers have in BiGG, VMH, KEGG or MetaCyc, so a group may be only a fragment of its pathway.
The model names genes by KEGG entries, such as tta:Theth_1086. These are probably homologs, not this organism's own genes.

1. D-Chiro-Inositol:Nad+ Oxidoreductase, EC 1.1.1.18, 1.1.1.369
   (+)-chiro-inositol + NAD <-> (2R,3R,4S,5S,6R)-2,3,4,5,6-pentahydroxycyclohexanone + NADH + H+  (cytosol)
   Genes: tta:Theth_1086 or muh:HYN43_022425 or bprl:CL2_16460 or pbd:PBOR_11980

2. scyllo-inositol:NADP+ oxidoreductase, EC 1.1.1.-, 1.1.1.371
   scyllo-Inositol + NADP <-> NADPH + H+ + 2-Inosose  (cytosol)
   Genes: pay:PAU_02122 or ecas:ECBG_02535 or bthv:CQJ30_16965 or ans:ArsFIN_19550 or hhy:Halhy_3846

3. 2,4,6/3,5-Pentahydroxycyclohexanone hydro-lyase, EC 4.2.1.44
   2-Inosose -> DKDI + H2O  (cytosol)
   Genes: mtem:GCE86_03365

4. 1D-myo-Inositol 1-phosphate phosphohydrolase, EC 3.1.3.25
   Inositol 1-phosphate + H2O -> Phosphate + L-Inositol  (cytosol)
   Genes: ebg:FAI37_12490

5. 1D-myo-Inositol 4-phosphate phosphohydrolase, EC 3.1.3.25
   Inositol 4-phosphate + H2O -> Phosphate + L-Inositol  (cytosol)
   Genes: ebg:FAI37_12490

Genes: tta:Theth_1086, muh:HYN43_022425, bprl:CL2_16460, pbd:PBOR_11980, pay:PAU_02122, ecas:ECBG_02535, bthv:CQJ30_16965, ans:ArsFIN_19550, hhy:Halhy_3846, mtem:GCE86_03365, ebg:FAI37_12490

Subsystem: Inositol phosphate metabolism